One subsystem of Zebrafish-GEM, a genome-scale metabolic model of Danio rerio, version 2.1.0: 12 reactions and 2 genes.

- biocytin + H2O -> biotin + lysine in the nucleus. N6-D-Biotinyl-L-lysine amidohydrolase (EC 3.5.1.12), encoded by btd.
- biocytin + H2O -> biotin + lysine in the extracellular. N6-D-Biotinyl-L-lysine amidohydrolase (EC 3.5.1.12), encoded by btd.
- [apocarboxylase] + lysine -> apoC-lys + H+ + H2O in the mitochondria. Apocarboxylase Formation, Mitochondrial, no gene assigned.
- apoC-lys + biotinyl-5-AMP -> AMP + apoC-lys_btn + H+ in the mitochondria. Holocarboxylase Synthestase (Biotin Protein Ligase), Mitochondrial (EC 3.5.1.12), encoded by hlcs.
- apoC-lys_btn + H2O -> [apocarboxylase] + biocytin in the mitochondria. Proteolysis of ApoC-Lys-Biotin, Mitochondrial, no gene assigned.
- biocytin + H2O -> biotin + lysine in the mitochondria. Biotinidase (Biotin), Mitochondrial (EC 3.5.1.12), encoded by btd. PMID 12459313, 15059618.
- ATP + biotin + H+ -> biotinyl-5-AMP + PPi in the mitochondria. biotin-[acetyl-CoA-carboxylase] ligase, mitochondrial (EC 6.3.4.15), encoded by hlcs. PMID 12459313, 7842009.
- biocytin + H2O -> biotin + lysine in the cytosol. N6-D-Biotinyl-L-lysine amidohydrolase (EC 3.5.1.12), encoded by btd.
- ATP + biotin + H+ -> biotinyl-5-AMP + PPi in the cytosol. biotin:CoA ligase (AMP-forming) (EC 6.3.4.9, 6.3.4.10, 6.3.4.11, 6.3.4.15), encoded by hlcs.
- apoC-lys + biotinyl-5-AMP -> AMP + apoC-lys_btn + H+ in the cytosol. Biotinyl-5'-AMP:apo-[carboxylase] ligase (AMP-forming) (EC 6.3.4.9, 6.3.4.10, 6.3.4.11, 6.3.4.15), encoded by hlcs.
- apoC-lys_btn + H2O -> [apocarboxylase] + biocytin in the cytosol. apoC-lys_btn hydrolysis (EC 3.4.-.-), no gene assigned.
- [apocarboxylase] + lysine -> apoC-lys + H+ + H2O in the cytosol. [apocarboxylase] to apoC-lys conversion, no gene assigned.

Genes: hlcs, btd

Subsystem: Biotin metabolism